Regulon: maker-scaffold4253-augustus-gene-0.37 targets (part 2 of 2)
Species: Eragrostis tef
Database: PlantRegMap
Method: promoter motif matches that lie in conserved elements or pass the FunTFBS conservation filter

Targets with a motif in a conserved element, continued:
maker-scaffold1899-snap-gene-1.35, maker-scaffold4420-snap-gene-1.28, maker-scaffold2262-augustus-gene-0.19, maker-scaffold10128-augustus-gene-0.26, maker-scaffold3004-snap-gene-0.48, maker-scaffold5799-augustus-gene-0.24, maker-scaffold4866-snap-gene-1.3, maker-scaffold1115-augustus-gene-0.31, maker-scaffold11060-snap-gene-0.38, maker-scaffold9119-augustus-gene-0.39, maker-scaffold2327-snap-gene-0.27, maker-scaffold2490-snap-gene-0.36, maker-scaffold630-augustus-gene-3.36, maker-scaffold1418-augustus-gene-1.40, snap_masked-scaffold3562-abinit-gene-0.14, maker-scaffold2732-augustus-gene-0.28, maker-scaffold2762-augustus-gene-0.32, maker-scaffold5472-augustus-gene-0.31, maker-scaffold4599-augustus-gene-1.38, maker-scaffold52-augustus-gene-0.30, maker-scaffold7598-snap-gene-0.34, maker-scaffold1433-augustus-gene-1.43, snap_masked-scaffold11577-abinit-gene-0.5, maker-scaffold500-snap-gene-0.50, maker-scaffold883-snap-gene-0.25,
maker-scaffold3598-snap-gene-0.40, augustus_masked-scaffold366-abinit-gene-0.6, maker-scaffold1849-snap-gene-1.52, maker-scaffold7549-snap-gene-0.26, maker-scaffold1962-augustus-gene-0.32, maker-scaffold53-augustus-gene-0.27, maker-scaffold7116-augustus-gene-0.22, maker-scaffold3057-snap-gene-1.21, maker-scaffold981-snap-gene-0.35, maker-scaffold59-augustus-gene-0.19, snap_masked-scaffold90-abinit-gene-0.33, maker-scaffold3598-augustus-gene-0.33, maker-scaffold3896-snap-gene-0.35, maker-scaffold2856-snap-gene-0.32, maker-scaffold5606-augustus-gene-1.16, maker-scaffold1946-snap-gene-1.66, snap_masked-scaffold5501-abinit-gene-0.7, snap_masked-scaffold5865-abinit-gene-0.19, augustus_masked-scaffold12125-abinit-gene-0.0, maker-scaffold2352-snap-gene-0.28, maker-scaffold5803-snap-gene-0.38, maker-scaffold1523-augustus-gene-4.9, maker-scaffold4608-augustus-gene-0.35, maker-scaffold5345-augustus-gene-0.32, maker-scaffold4685-snap-gene-0.47,
maker-scaffold5194-augustus-gene-0.23, maker-scaffold3763-snap-gene-1.48, maker-scaffold10065-snap-gene-0.17, maker-scaffold610-augustus-gene-1.39, maker-scaffold8330-augustus-gene-0.6, maker-scaffold10630-augustus-gene-0.36, augustus_masked-scaffold3727-abinit-gene-1.5, maker-scaffold2034-augustus-gene-0.17, maker-scaffold632-snap-gene-0.59, maker-scaffold501-snap-gene-1.34, maker-scaffold8614-snap-gene-0.27, maker-scaffold3040-snap-gene-0.39, maker-scaffold8756-augustus-gene-0.14, maker-scaffold1898-augustus-gene-0.45, maker-scaffold5383-augustus-gene-0.39, maker-scaffold9623-snap-gene-0.34, maker-scaffold4805-snap-gene-0.46, maker-scaffold2344-augustus-gene-0.20, maker-scaffold2418-augustus-gene-0.33, maker-scaffold14250-augustus-gene-0.7, maker-scaffold90-augustus-gene-0.41, maker-scaffold3081-augustus-gene-0.27, snap_masked-scaffold3851-abinit-gene-0.18, maker-scaffold2810-snap-gene-0.24, maker-scaffold2013-augustus-gene-0.17,
augustus_masked-scaffold4037-abinit-gene-0.0, maker-scaffold1109-augustus-gene-1.47, maker-scaffold2466-augustus-gene-1.40, augustus_masked-scaffold8623-abinit-gene-0.18, snap_masked-scaffold3223-abinit-gene-2.37, maker-scaffold6167-augustus-gene-1.23, snap_masked-scaffold3423-abinit-gene-1.4, maker-scaffold6727-augustus-gene-1.14, maker-scaffold768-snap-gene-0.41, snap_masked-scaffold1809-abinit-gene-0.16, maker-scaffold2950-augustus-gene-1.45, maker-scaffold2449-augustus-gene-0.38, augustus_masked-scaffold12946-abinit-gene-0.5, maker-scaffold4103-augustus-gene-0.24, maker-scaffold14061-augustus-gene-0.5, snap_masked-scaffold12897-abinit-gene-0.9, maker-scaffold4271-snap-gene-0.28, maker-scaffold7403-snap-gene-0.9, maker-scaffold9237-augustus-gene-0.32, maker-scaffold9869-augustus-gene-0.26, augustus_masked-scaffold2832-abinit-gene-0.3, maker-scaffold2276-snap-gene-0.24, maker-scaffold6774-augustus-gene-1.31, maker-scaffold1073-snap-gene-2.26, maker-scaffold1402-augustus-gene-1.32,
maker-scaffold3132-augustus-gene-0.14, maker-scaffold166-snap-gene-1.35, augustus_masked-scaffold1515-abinit-gene-0.3, maker-scaffold4599-snap-gene-1.44, maker-scaffold5609-augustus-gene-0.33, augustus_masked-scaffold5757-abinit-gene-0.10, maker-scaffold954-augustus-gene-0.43, maker-scaffold4701-snap-gene-0.37, maker-scaffold2745-snap-gene-1.12, maker-scaffold7094-snap-gene-0.10, maker-scaffold1433-augustus-gene-1.45, maker-scaffold6397-snap-gene-0.13, maker-scaffold5246-snap-gene-1.5, maker-scaffold2134-augustus-gene-0.28, augustus_masked-scaffold6167-abinit-gene-1.7, maker-scaffold1278-snap-gene-0.45, maker-scaffold6749-augustus-gene-0.24, maker-scaffold1446-snap-gene-0.15, maker-scaffold1957-snap-gene-0.19, maker-scaffold4107-augustus-gene-0.23, maker-scaffold4012-snap-gene-0.57, maker-scaffold525-augustus-gene-1.28, maker-scaffold17499-snap-gene-0.13, maker-scaffold9682-augustus-gene-0.25, maker-scaffold2540-snap-gene-1.33,
maker-scaffold5889-augustus-gene-0.28, maker-scaffold6219-augustus-gene-0.29, maker-scaffold48-augustus-gene-2.34, augustus_masked-scaffold603-abinit-gene-1.5, maker-scaffold2594-augustus-gene-0.18, maker-scaffold1577-snap-gene-0.36, maker-scaffold5572-augustus-gene-0.29, maker-scaffold2810-snap-gene-0.22, maker-scaffold5913-snap-gene-2.46, maker-scaffold8367-snap-gene-1.19, maker-scaffold2236-augustus-gene-0.29, maker-scaffold5637-augustus-gene-0.22, maker-scaffold1952-snap-gene-1.13, maker-scaffold10266-snap-gene-0.15, maker-scaffold8891-augustus-gene-1.29, maker-scaffold10611-augustus-gene-0.36, maker-scaffold2703-snap-gene-0.35, maker-scaffold1314-snap-gene-1.40, maker-scaffold10015-snap-gene-0.33, maker-scaffold10560-augustus-gene-0.34, maker-scaffold1609-augustus-gene-0.26, maker-scaffold3818-snap-gene-0.33, maker-scaffold1022-snap-gene-1.46, maker-scaffold2319-snap-gene-0.37, maker-scaffold4172-augustus-gene-1.20,
maker-scaffold983-augustus-gene-0.31, maker-scaffold19786-augustus-gene-0.5, snap_masked-scaffold2469-abinit-gene-1.6, maker-scaffold1274-augustus-gene-0.33, maker-scaffold8618-augustus-gene-0.18, maker-scaffold7034-snap-gene-2.15, augustus_masked-scaffold3622-abinit-gene-0.5, augustus_masked-scaffold482-abinit-gene-0.6, maker-scaffold2705-snap-gene-1.33, maker-scaffold1293-snap-gene-1.38, augustus_masked-scaffold1559-abinit-gene-0.0, maker-scaffold722-snap-gene-4.45, maker-scaffold9653-augustus-gene-0.13, maker-scaffold1433-augustus-gene-0.20, maker-scaffold3648-snap-gene-0.27, maker-scaffold815-snap-gene-2.30, maker-scaffold326-augustus-gene-0.41, snap_masked-scaffold4270-abinit-gene-1.7, maker-scaffold7931-augustus-gene-1.38, maker-scaffold15881-snap-gene-0.10, maker-scaffold10161-augustus-gene-0.33, maker-scaffold9193-augustus-gene-1.15, maker-scaffold176-snap-gene-0.38, maker-scaffold4604-augustus-gene-1.25, maker-scaffold6150-snap-gene-0.27,
maker-scaffold5408-augustus-gene-0.32, maker-scaffold2754-snap-gene-0.43, maker-scaffold2572-snap-gene-1.36, maker-scaffold1902-snap-gene-0.47, maker-scaffold4725-snap-gene-1.54, snap_masked-scaffold1946-abinit-gene-0.25, maker-scaffold8360-augustus-gene-0.30, maker-scaffold297-snap-gene-1.46, maker-scaffold458-augustus-gene-1.39, maker-scaffold1575-augustus-gene-0.22, augustus_masked-scaffold6582-abinit-gene-0.0, maker-scaffold1082-snap-gene-1.8, maker-scaffold5675-snap-gene-0.40, augustus_masked-scaffold4523-abinit-gene-0.9, maker-scaffold442-snap-gene-3.17, maker-scaffold9831-snap-gene-0.26, maker-scaffold1069-augustus-gene-1.29, maker-scaffold3196-snap-gene-0.47, maker-scaffold4687-augustus-gene-2.42, maker-scaffold914-augustus-gene-2.30, maker-scaffold10318-augustus-gene-0.21, maker-scaffold7878-augustus-gene-0.44, maker-scaffold16247-augustus-gene-0.4, maker-scaffold1865-snap-gene-0.37, maker-scaffold3685-augustus-gene-0.26,
maker-scaffold11185-snap-gene-0.27, maker-scaffold209-augustus-gene-0.28, maker-scaffold11477-snap-gene-0.18, maker-scaffold5640-snap-gene-0.34, maker-scaffold2212-snap-gene-0.50, maker-scaffold877-snap-gene-0.16, snap_masked-scaffold6847-abinit-gene-1.10, maker-scaffold6382-augustus-gene-0.21, maker-scaffold6267-snap-gene-0.16, maker-scaffold850-snap-gene-2.11, maker-scaffold1309-augustus-gene-2.40, snap_masked-scaffold15510-abinit-gene-0.7, maker-scaffold5744-snap-gene-1.13, snap_masked-scaffold6039-abinit-gene-0.28, snap_masked-scaffold696-abinit-gene-0.19, maker-scaffold3495-augustus-gene-0.39, maker-scaffold1960-snap-gene-1.32, maker-scaffold500-snap-gene-1.11, maker-scaffold5985-snap-gene-0.39, maker-scaffold376-snap-gene-0.36, snap_masked-scaffold1219-abinit-gene-0.21, maker-scaffold9992-augustus-gene-0.30, maker-scaffold3430-augustus-gene-1.46, augustus_masked-scaffold398-abinit-gene-1.7, maker-scaffold3196-augustus-gene-1.30,
maker-scaffold9504-snap-gene-0.44, maker-scaffold1171-augustus-gene-0.22, maker-scaffold4897-snap-gene-0.30, snap_masked-scaffold4959-abinit-gene-2.33, maker-scaffold7613-augustus-gene-0.35, maker-scaffold2369-snap-gene-0.48, maker-scaffold4420-snap-gene-0.28, maker-scaffold3851-augustus-gene-1.48, maker-scaffold2557-snap-gene-0.30, maker-scaffold3494-snap-gene-0.24, snap_masked-scaffold4944-abinit-gene-0.20, maker-scaffold10948-augustus-gene-0.25, maker-scaffold2087-augustus-gene-0.8, maker-scaffold3294-snap-gene-0.34, maker-scaffold1118-snap-gene-0.43, maker-scaffold1671-snap-gene-1.44, maker-scaffold532-augustus-gene-0.18, maker-scaffold2832-augustus-gene-0.31, maker-scaffold7020-augustus-gene-0.23, maker-scaffold2694-snap-gene-2.31, augustus_masked-scaffold225-abinit-gene-0.0, snap_masked-scaffold7874-abinit-gene-0.17, maker-scaffold4532-augustus-gene-0.29, snap_masked-scaffold13892-abinit-gene-0.22, maker-scaffold80-snap-gene-0.32,
maker-scaffold7874-augustus-gene-1.26, maker-scaffold3168-snap-gene-0.11, maker-scaffold4318-augustus-gene-0.30, maker-scaffold5147-snap-gene-0.46, maker-scaffold1899-augustus-gene-1.24, maker-scaffold1872-snap-gene-1.34, maker-scaffold1823-snap-gene-1.24, maker-scaffold7242-snap-gene-0.28, snap_masked-scaffold2163-abinit-gene-0.15, maker-scaffold1138-snap-gene-1.43, maker-scaffold629-snap-gene-3.30, maker-scaffold7145-augustus-gene-0.39, maker-scaffold1493-snap-gene-0.45, maker-scaffold404-augustus-gene-1.29, maker-scaffold521-augustus-gene-0.20, maker-scaffold1292-snap-gene-2.21, maker-scaffold1719-snap-gene-1.36, snap_masked-scaffold9110-abinit-gene-0.10, snap_masked-scaffold12446-abinit-gene-0.9, maker-scaffold9425-snap-gene-0.11, maker-scaffold746-snap-gene-0.56, maker-scaffold1024-augustus-gene-0.13, snap_masked-scaffold2192-abinit-gene-1.18, maker-scaffold3161-augustus-gene-0.50, augustus_masked-scaffold4911-abinit-gene-0.5,
maker-scaffold3116-augustus-gene-0.27, maker-scaffold10988-augustus-gene-0.10, maker-scaffold10962-snap-gene-0.10, maker-scaffold5165-augustus-gene-0.18, snap_masked-scaffold1548-abinit-gene-0.11, maker-scaffold8991-augustus-gene-0.29, maker-scaffold6672-augustus-gene-1.11, maker-scaffold2176-augustus-gene-1.38, maker-scaffold489-snap-gene-2.66, maker-scaffold8970-augustus-gene-0.13, snap_masked-scaffold1240-abinit-gene-1.31, maker-scaffold297-augustus-gene-0.37, maker-scaffold2258-snap-gene-0.32, maker-scaffold4371-snap-gene-0.33, maker-scaffold105-augustus-gene-5.66, maker-scaffold5850-augustus-gene-0.11, maker-scaffold460-augustus-gene-0.31, maker-scaffold1314-snap-gene-4.55, maker-scaffold711-snap-gene-0.35, maker-scaffold8753-snap-gene-0.32, augustus_masked-scaffold2019-abinit-gene-0.1, maker-scaffold7598-snap-gene-0.37, maker-scaffold6847-augustus-gene-1.17, augustus_masked-scaffold3453-abinit-gene-0.0, maker-scaffold1363-snap-gene-0.47,
maker-scaffold257-snap-gene-0.28, maker-scaffold10208-augustus-gene-0.39, maker-scaffold5048-snap-gene-0.16, maker-scaffold6324-snap-gene-0.18, maker-scaffold5712-snap-gene-2.43, snap_masked-scaffold3399-abinit-gene-0.6, maker-scaffold6440-augustus-gene-0.17, maker-scaffold4369-augustus-gene-0.27, snap_masked-scaffold1906-abinit-gene-3.13, maker-scaffold4829-augustus-gene-0.47, maker-scaffold575-snap-gene-0.25, maker-scaffold9522-snap-gene-0.8, maker-scaffold8793-augustus-gene-0.28, maker-scaffold4967-snap-gene-1.27, maker-scaffold738-snap-gene-3.52, maker-scaffold5807-snap-gene-0.41, maker-scaffold10080-snap-gene-0.50, maker-scaffold159-augustus-gene-1.44, augustus_masked-scaffold1811-abinit-gene-0.1, snap_masked-scaffold3240-abinit-gene-0.21, augustus_masked-scaffold3140-abinit-gene-0.10, maker-scaffold1065-augustus-gene-0.37, maker-scaffold1326-augustus-gene-0.32, maker-scaffold711-augustus-gene-0.34, maker-scaffold3279-snap-gene-0.27,
maker-scaffold10297-augustus-gene-0.27, augustus_masked-scaffold756-abinit-gene-1.7, snap_masked-scaffold253-abinit-gene-1.15, maker-scaffold7963-augustus-gene-0.34, maker-scaffold4318-augustus-gene-0.26, maker-scaffold6749-snap-gene-0.30, maker-scaffold6823-snap-gene-1.34, maker-scaffold11-snap-gene-1.36, augustus_masked-scaffold7562-abinit-gene-0.5, maker-scaffold786-snap-gene-2.29, snap_masked-scaffold9276-abinit-gene-1.36, maker-scaffold1362-snap-gene-0.50, maker-scaffold868-augustus-gene-1.26, maker-scaffold4113-snap-gene-1.43, maker-scaffold6306-snap-gene-0.50, maker-scaffold3378-snap-gene-1.47, snap_masked-scaffold4293-abinit-gene-0.16, maker-scaffold6552-augustus-gene-0.35, maker-scaffold14618-augustus-gene-0.27, augustus_masked-scaffold3014-abinit-gene-0.1, augustus_masked-scaffold1902-abinit-gene-0.2, maker-scaffold3306-snap-gene-0.47, maker-scaffold118-snap-gene-2.44, maker-scaffold780-augustus-gene-0.27, maker-scaffold2037-augustus-gene-2.24,
maker-scaffold105-snap-gene-3.60, maker-scaffold6823-snap-gene-0.37, maker-scaffold5423-snap-gene-0.13, maker-scaffold3889-augustus-gene-1.18, snap_masked-scaffold11815-abinit-gene-0.7, maker-scaffold2806-augustus-gene-0.46, augustus_masked-scaffold409-abinit-gene-2.7, maker-scaffold4589-augustus-gene-2.19, maker-scaffold5866-augustus-gene-0.31, maker-scaffold1237-snap-gene-0.11, maker-scaffold409-snap-gene-2.70, maker-scaffold284-augustus-gene-0.29, maker-scaffold3851-augustus-gene-1.49, maker-scaffold4431-snap-gene-3.47, maker-scaffold8314-augustus-gene-0.28, maker-scaffold653-augustus-gene-0.31, snap_masked-scaffold1520-abinit-gene-0.7, maker-scaffold357-snap-gene-1.36, maker-scaffold8765-augustus-gene-0.24, augustus_masked-scaffold14030-abinit-gene-0.1, maker-scaffold756-augustus-gene-1.42, maker-scaffold3861-snap-gene-0.25, maker-scaffold6759-augustus-gene-0.20, maker-scaffold2705-augustus-gene-0.25, maker-scaffold5621-snap-gene-0.22,
maker-scaffold1279-augustus-gene-1.40, maker-scaffold2071-snap-gene-1.49, maker-scaffold271-snap-gene-4.27, maker-scaffold4011-snap-gene-1.46, augustus_masked-scaffold3145-abinit-gene-0.0, maker-scaffold226-snap-gene-0.43, maker-scaffold2326-augustus-gene-1.42, maker-scaffold13666-augustus-gene-0.44, maker-scaffold1073-augustus-gene-1.38, maker-scaffold3896-snap-gene-0.36, maker-scaffold3667-augustus-gene-0.12, maker-scaffold585-augustus-gene-1.45, snap_masked-scaffold12409-abinit-gene-0.15, augustus_masked-scaffold9970-abinit-gene-0.3, maker-scaffold159-snap-gene-3.31, maker-scaffold7415-snap-gene-0.30, snap_masked-scaffold1008-abinit-gene-2.14, maker-scaffold4655-augustus-gene-1.25, maker-scaffold1297-snap-gene-1.37, maker-scaffold2153-augustus-gene-1.45, maker-scaffold4382-snap-gene-0.41, maker-scaffold2025-snap-gene-1.49, maker-scaffold3838-snap-gene-2.35, snap_masked-scaffold6695-abinit-gene-0.11, maker-scaffold5350-snap-gene-1.66,
maker-scaffold2152-snap-gene-0.34, maker-scaffold2923-snap-gene-0.34, augustus_masked-scaffold1105-abinit-gene-0.3, maker-scaffold2855-snap-gene-0.53, maker-scaffold6768-augustus-gene-1.10, snap_masked-scaffold3378-abinit-gene-0.24, snap_masked-scaffold1265-abinit-gene-0.30, maker-scaffold5014-augustus-gene-0.35, maker-scaffold2088-snap-gene-0.42, snap_masked-scaffold3266-abinit-gene-2.3, maker-scaffold5912-augustus-gene-0.38, maker-scaffold11802-snap-gene-0.5, maker-scaffold6884-augustus-gene-0.40, maker-scaffold1346-snap-gene-3.52, maker-scaffold2810-snap-gene-0.25, maker-scaffold2545-snap-gene-0.42, maker-scaffold1303-augustus-gene-1.20, maker-scaffold500-snap-gene-0.45, snap_masked-scaffold8824-abinit-gene-0.8, maker-scaffold15414-snap-gene-0.10, snap_masked-scaffold7822-abinit-gene-0.22, maker-scaffold171-augustus-gene-0.21, snap_masked-scaffold12872-abinit-gene-0.19, maker-scaffold2678-augustus-gene-2.31, maker-scaffold4453-snap-gene-1.14,
maker-scaffold5674-augustus-gene-1.31, maker-scaffold149-snap-gene-0.37, maker-scaffold2698-augustus-gene-0.30, maker-scaffold931-snap-gene-2.35, maker-scaffold5357-snap-gene-0.43, maker-scaffold4342-snap-gene-2.18, snap_masked-scaffold9006-abinit-gene-0.17, maker-scaffold4795-snap-gene-0.36, maker-scaffold2981-snap-gene-0.46, augustus_masked-scaffold286-abinit-gene-0.7, maker-scaffold5853-augustus-gene-0.15, snap_masked-scaffold1603-abinit-gene-0.20, maker-scaffold8438-augustus-gene-1.30, maker-scaffold13768-augustus-gene-0.5, maker-scaffold4795-augustus-gene-1.37, maker-scaffold5020-snap-gene-0.35, snap_masked-scaffold1051-abinit-gene-0.17, augustus_masked-scaffold1068-abinit-gene-0.7, maker-scaffold5151-augustus-gene-0.25, augustus_masked-scaffold1302-abinit-gene-3.4, maker-scaffold4369-augustus-gene-1.21, maker-scaffold1044-snap-gene-1.46, maker-scaffold5408-snap-gene-0.38, maker-scaffold7013-augustus-gene-0.32, augustus_masked-scaffold1774-abinit-gene-0.11,
maker-scaffold587-augustus-gene-0.27, maker-scaffold2045-snap-gene-2.66, snap_masked-scaffold7842-abinit-gene-0.15, maker-scaffold8462-augustus-gene-0.28, augustus_masked-scaffold5613-abinit-gene-0.4, maker-scaffold740-augustus-gene-0.32, maker-scaffold7806-augustus-gene-0.8, maker-scaffold740-snap-gene-2.16, maker-scaffold7705-augustus-gene-1.42, maker-scaffold4944-augustus-gene-1.39, maker-scaffold4627-snap-gene-1.48, maker-scaffold13892-augustus-gene-0.29, augustus_masked-scaffold7205-abinit-gene-0.10, maker-scaffold1636-snap-gene-1.49
